Valine, leucine and isoleucine biosynthesis - Mycobacterium gallinarum
KEGG pathway mgau00290
Organism: Mycobacterium gallinarum (Prokaryotes > Bacteria > Actinomycetota > Mycobacterium)
The steps and any description are KEGG's general ones. This genome's genes are matched to them by orthology.
Class: Metabolism > Amino acid metabolism

Valine/isoleucine biosynthesis, pyruvate => valine / 2-oxobutanoate => isoleucine (module M00019, complete in this genome):
1. Pyruvate => (S)-2-Acetolactate. (S)-2-Acetolactate + CO2 <=> 2 Pyruvate (R00226, EC 2.2.1.6). Catalysed by acetolactate synthase I/II/III large subunit: ilvB (MGALJ_05650), MGALJ_34790, MGALJ_55390; acetolactate synthase I/III small subunit: ilvH (MGALJ_05660).
2. (S)-2-Acetolactate <=> 3-Hydroxy-3-methyl-2-oxobutanoic acid (R05071, EC 1.1.1.86). Catalysed by ketol-acid reductoisomerase: ilvC (MGALJ_05670).
3. 3-Hydroxy-3-methyl-2-oxobutanoic acid <=> (R)-2,3-Dihydroxy-3-methylbutanoate. (R)-2,3-Dihydroxy-3-methylbutanoate + NADP+ <=> 3-Hydroxy-3-methyl-2-oxobutanoic acid + NADPH + H+ (R04440, EC 1.1.1.86). Catalysed by ketol-acid reductoisomerase: ilvC.
- Alternative to steps 2-3: (S)-2-Acetolactate => (R)-2,3-Dihydroxy-3-methylbutanoate. (R)-2,3-Dihydroxy-3-methylbutanoate + NADP+ <=> (S)-2-Acetolactate + NADPH + H+ (R04439, EC 1.1.1.86). Catalysed by ketol-acid reductoisomerase: ilvC.
4. (R)-2,3-Dihydroxy-3-methylbutanoate => 3-Methyl-2-oxobutanoic acid. (R)-2,3-Dihydroxy-3-methylbutanoate <=> 3-Methyl-2-oxobutanoic acid + H2O (R04441, EC 4.2.1.9). Catalysed by dihydroxy-acid dehydratase: ilvD (MGALJ_46760).
5. 3-Methyl-2-oxobutanoic acid => L-Valine. L-Valine + 2-Oxoglutarate <=> 3-Methyl-2-oxobutanoic acid + L-Glutamate (R01214, EC 2.6.1.42). Catalysed by branched-chain amino acid aminotransferase: ilvE (MGALJ_20750).
6. New starting compound: 2-Oxobutanoate => (S)-2-Aceto-2-hydroxybutanoate. Pyruvate + 2-Oxobutanoate <=> (S)-2-Aceto-2-hydroxybutanoate + CO2 (R08648, EC 2.2.1.6). Catalysed by acetolactate synthase I/II/III large subunit: ilvB, MGALJ_34790, MGALJ_55390; acetolactate synthase I/III small subunit: ilvH.
7. (S)-2-Aceto-2-hydroxybutanoate <=> (R)-3-Hydroxy-3-methyl-2-oxopentanoate (R05069, EC 1.1.1.86). Catalysed by ketol-acid reductoisomerase: ilvC.
8. (R)-3-Hydroxy-3-methyl-2-oxopentanoate <=> (R)-2,3-Dihydroxy-3-methylpentanoate. (R)-2,3-Dihydroxy-3-methylpentanoate + NADP+ <=> (R)-3-Hydroxy-3-methyl-2-oxopentanoate + NADPH + H+ (R05068, EC 1.1.1.86). Catalysed by ketol-acid reductoisomerase: ilvC.
9. (R)-2,3-Dihydroxy-3-methylpentanoate => (S)-3-Methyl-2-oxopentanoic acid. (R)-2,3-Dihydroxy-3-methylpentanoate <=> (S)-3-Methyl-2-oxopentanoic acid + H2O (R05070, EC 4.2.1.9). Catalysed by dihydroxy-acid dehydratase: ilvD.
10. (S)-3-Methyl-2-oxopentanoic acid => L-Isoleucine. L-Isoleucine + 2-Oxoglutarate <=> (S)-3-Methyl-2-oxopentanoic acid + L-Glutamate (R02199, EC 2.6.1.42). Catalysed by branched-chain amino acid aminotransferase: ilvE.

Leucine biosynthesis, 2-oxoisovalerate => 2-oxoisocaproate (module M00432, complete in this genome):
1. 3-Methyl-2-oxobutanoic acid + Acetyl-CoA => alpha-Isopropylmalate. alpha-Isopropylmalate + CoA <=> Acetyl-CoA + 3-Methyl-2-oxobutanoic acid + H2O (R01213, EC 2.3.3.13). Catalysed by 2-isopropylmalate synthase: leuA (MGALJ_40390).
2. alpha-Isopropylmalate <=> (2R,3S)-3-Isopropylmalate. alpha-Isopropylmalate <=> 2-Isopropylmaleate + H2O (R03968, EC 4.2.1.33). Catalysed by 3-isopropylmalate/(R)-2-methylmalate dehydratase large subunit: leuC (MGALJ_05800); 3-isopropylmalate/(R)-2-methylmalate dehydratase small subunit: leuD (MGALJ_05810). Then: (2R,3S)-3-Isopropylmalate <=> 2-Isopropylmaleate + H2O (R04001, EC 4.2.1.33). Catalysed by 3-isopropylmalate/(R)-2-methylmalate dehydratase large subunit: leuC; 3-isopropylmalate/(R)-2-methylmalate dehydratase small subunit: leuD.
3. (2R,3S)-3-Isopropylmalate => 4-Methyl-2-oxopentanoate. (2R,3S)-3-Isopropylmalate + NAD+ <=> (2S)-2-Isopropyl-3-oxosuccinate + NADH + H+ (R04426, EC 1.1.1.85). Catalysed by 3-isopropylmalate dehydrogenase: leuB (MGALJ_05740). Then: 4-Methyl-2-oxopentanoate + CO2 <=> (2S)-2-Isopropyl-3-oxosuccinate (R01652). Non-enzymatic.

Isoleucine biosynthesis, pyruvate => 2-oxobutanoate (module M00535, partly present):
1. Pyruvate => (R)-2-Methylmalate. Reaction R07399. No gene is listed for this step.
2. (R)-2-Methylmalate => 2-Methylmaleate. (R)-2-Methylmalate <=> 2-Methylmaleate + H2O (R03896, EC 4.2.1.35). Catalysed by 3-isopropylmalate/(R)-2-methylmalate dehydratase large subunit: leuC; 3-isopropylmalate/(R)-2-methylmalate dehydratase small subunit: leuD.
3. 2-Methylmaleate => D-erythro-3-Methylmalate. 2-Methylmaleate + H2O <=> D-erythro-3-Methylmalate (R03898, EC 4.2.1.35). Catalysed by 3-isopropylmalate/(R)-2-methylmalate dehydratase large subunit: leuC; 3-isopropylmalate/(R)-2-methylmalate dehydratase small subunit: leuD.
4. D-erythro-3-Methylmalate => 2-Oxobutanoate. 2-Oxobutanoate + CO2 + NADH + H+ <=> D-erythro-3-Methylmalate + NAD+ (R00994, EC 1.1.1.85). Catalysed by 3-isopropylmalate dehydrogenase: leuB.

Further reactions:
- L-Threonine => 2-Oxobutanoate. L-Threonine <=> 2-Oxobutanoate + Ammonia (R00996, EC 4.3.1.19). Catalysed by threonine dehydratase: ilvA (MGALJ_12890), MGALJ_16120.
- 3-Methyl-2-oxobutanoic acid <=> L-Valine. L-Valine + Pyruvate <=> 3-Methyl-2-oxobutanoic acid + L-Alanine (R01215, EC 2.6.1.66). Catalysed by alanine-synthesizing transaminase: MGALJ_48730.
- L-Leucine <=> 4-Methyl-2-oxopentanoate. L-Leucine + 2-Oxoglutarate <=> 4-Methyl-2-oxopentanoate + L-Glutamate (R01090, EC 2.6.1.42). Catalysed by branched-chain amino acid aminotransferase: ilvE.

Modules complete in this genome:
- Valine/isoleucine biosynthesis, pyruvate => valine / 2-oxobutanoate => isoleucine (M00019)
- Isoleucine biosynthesis, threonine => 2-oxobutanoate => isoleucine (M00570)
- Leucine biosynthesis, 2-oxoisovalerate => 2-oxoisocaproate (M00432)
